Organism: Vanilla planifolia
Source: MapMan bin assignment (PLAZA 5.0)

Subgroup 1 (39):
HPP92_001102 HPP92_001879 HPP92_002099 HPP92_002243 HPP92_002250 HPP92_002307 HPP92_002721 HPP92_005519 HPP92_005779 HPP92_005812 HPP92_005843 HPP92_005936 HPP92_009247 HPP92_009257 HPP92_010385 HPP92_011554 HPP92_011677 HPP92_011736 HPP92_013626 HPP92_014597 HPP92_014688 HPP92_014787 HPP92_014795 HPP92_016292 HPP92_016312
HPP92_016990 HPP92_017005 HPP92_020616 HPP92_021720 HPP92_021954 HPP92_022790 HPP92_023162 HPP92_023163 HPP92_023221 HPP92_025001 HPP92_025804 HPP92_027019 HPP92_027027 HPP92_028256

SUMO (8):
HPP92_000409, HPP92_006224, HPP92_008297, HPP92_008969, HPP92_013719, HPP92_020276, HPP92_024212, HPP92_027860

RUB (11):
HPP92_001540, HPP92_002099, HPP92_007366, HPP92_012450, HPP92_014688, HPP92_014787, HPP92_016147, HPP92_016157, HPP92_017054, HPP92_017768, HPP92_024905

UFM (3):
HPP92_021417, HPP92_021434, HPP92_027096

MapMan bin: Protein homeostasis > ubiquitin-proteasome system > ubiquitin-fold protein deconjugation
Identifier: 19.2.3
Parent bin: Protein homeostasis > ubiquitin-proteasome system
Child terms with annotated genes: Protein homeostasis > ubiquitin-proteasome system > ubiquitin-fold protein deconjugation > ubiquitin deconjugation (39); Protein homeostasis > ubiquitin-proteasome system > ubiquitin-fold protein deconjugation > SUMO deconjugation (8); Protein homeostasis > ubiquitin-proteasome system > ubiquitin-fold protein deconjugation > RUB deconjugation (11); Protein homeostasis > ubiquitin-proteasome system > ubiquitin-fold protein deconjugation > UFM deconjugation (3)
